NAD(+) biosynthesis in Fermentimonas caenicola

Class: Cofactor biosynthesis. Proteins placed by automatic annotation (unreviewed entries).

Sub-pathway: iminoaspartate from L-aspartate (oxidase route)
Step 1 of 1: L-aspartate oxidase (EC 1.4.3.16). Genes: nadB (ING2E5B_2435, A0A098C2L6)
  L-aspartate + O2 = iminosuccinate + H2O2 [RHEA:25876]

Sub-pathway: nicotinate D-ribonucleotide from nicotinate
Step 1 of 1: nicotinate phosphoribosyltransferase (EC 6.3.4.21). Genes: pncB (ING2E5B_0796, A0A098C0X1)
  5-phospho-alpha-D-ribose 1-diphosphate + nicotinate + ATP + H2O = nicotinate beta-D-ribonucleotide + ADP + phosphate + diphosphate [RHEA:36163]

Sub-pathway: quinolinate from iminoaspartate
Step 1 of 1: quinolinate synthase (EC 2.5.1.72). Genes: nadA (ING2E5B_2257, A0A098C253)
  iminosuccinate + dihydroxyacetone phosphate = quinolinate + phosphate + 2 H2O + H(+) [RHEA:25888]

Sub-pathway: nicotinate D-ribonucleotide from quinolinate
Step 1 of 1: nicotinate-nucleotide diphosphorylase (carboxylating) (EC 2.4.2.19). Genes: nadC (ING2E5B_1963, A0A098C1A1)
  nicotinate beta-D-ribonucleotide + CO2 + diphosphate = quinolinate + 5-phospho-alpha-D-ribose 1-diphosphate + 2 H(+) [RHEA:12733]

Sub-pathway: deamido-NAD(+) from nicotinate D-ribonucleotide
Step 1 of 1: nicotinate-nucleotide adenylyltransferase (EC 2.7.7.18). Genes: nadD (ING2E5B_0381, A0A098BWY1)
  nicotinate beta-D-ribonucleotide + ATP + H(+) = deamido-NAD(+) + diphosphate [RHEA:22860]

Sub-pathway: NAD(+) from deamido-NAD(+) (L-Gln route)
Step 1 of 1: NAD(+) synthase (glutamine-hydrolyzing) (EC 6.3.5.1). Genes: nadE (ING2E5B_2384, A0A098C2H2)
  deamido-NAD(+) + L-glutamine + ATP + H2O = L-glutamate + AMP + diphosphate + NAD(+) + H(+) [RHEA:24384]
